(R)-pantothenate biosynthesis in Mangrovivirga cuniculi

Class: Cofactor biosynthesis. Proteins placed by automatic annotation (unreviewed entries).

Sub-pathway: beta-alanine from L-aspartate
Step 1 of 1: aspartate 1-decarboxylase (EC 4.1.1.11). Genes: panD (DCC35_02355, A0A4D7JG83)
  L-aspartate + H(+) = beta-alanine + CO2 [RHEA:19497]

Sub-pathway: (R)-pantothenate from (R)-pantoate and beta-alanine
Step 1 of 1: pantoate--beta-alanine ligase (AMP-forming) (EC 6.3.2.1). Genes: panC (DCC35_02350, A0A4D7JQA8)
  (R)-pantoate + beta-alanine + ATP = (R)-pantothenate + AMP + diphosphate + H(+) [RHEA:10912]
